# Styrene degradation - Xenorhabdus bovienii CS03
KEGG pathway xbv00643
Organism: Xenorhabdus bovienii CS03 (Prokaryotes > Bacteria > Enterobacteria > Xenorhabdus)
The steps and any description are KEGG's general ones. This genome's genes are matched to them by orthology.
Class: Metabolism > Xenobiotics biodegradation and metabolism

## Reactions
* 4-Maleylacetoacetate <=> 4-Fumarylacetoacetate (R03181, EC 5.2.1.2). Catalysed by maleylacetoacetate isomerase: maiA (XBW1_2122).
* Acrylamide => Acrylic acid. Acrylic acid + Ammonia <=> Acrylamide + H2O (R05551, EC 3.5.1.4). Catalysed by amidase: XBW1_4469.
* Phenylacetaldehyde => Phenylacetic acid. Phenylacetaldehyde + NAD+ + H2O <=> Phenylacetic acid + NADH + H+ (R02536, EC 1.2.1.39). Catalysed by phenylacetaldehyde dehydrogenase: feaB (XBW1_1135).
* 2-Phenylacetamide => Phenylacetic acid. 2-Phenylacetamide + H2O <=> Phenylacetic acid + Ammonia (R02540, EC 3.5.1.4). Catalysed by amidase: XBW1_4469.
* Phenylacetonitrile => Phenylacetic acid. Phenylacetonitrile + 2 H2O <=> Phenylacetic acid + Ammonia (R07855, EC 3.5.5.1). Catalysed by nitrilase: XBW1_2736.

## Compounds on the reference map, across all species
Fumarate; Acetoacetate; (S)-Lactate; Acrylic acid; Homogentisate; 2-Hydroxy-2,4-pentadienoate; Phenylacetaldehyde; Lactoyl-CoA; Propenoyl-CoA; 4-Maleylacetoacetate; 4-Fumarylacetoacetate; Acrylamide; Acrylonitrile; 2-Phenylacetamide; 3-Hydroxyphenylacetate; 2-Hydroxyphenylacetate; Styrene; Styrene-cis-2,3-dihydrodiol; 3-Vinylcatechol; Phenylacetic acid; 2-Hydroxy-6-oxoocta-2,4,7-trienoate; Phenylacetonitrile; (Z)-Phenylacetaldehyde oxime; (S)-2-Phenyloxirane

## Related pathways
* Citrate cycle (TCA cycle); Phenylalanine metabolism; Benzoate degradation; Pyruvate metabolism; Propanoate metabolism
